MapMan bin: Redox homeostasis > thiol-based redox regulation > thioredoxin activities > nucleoredoxin
Species: Eucalyptus grandis
Database: MapMan bin assignment (PLAZA 5.0)
Identifier: 10.4.3.8
Parent bin: Redox homeostasis > thiol-based redox regulation > thioredoxin activities

Genes assigned to this bin (10):
LOC104414210, Eucgr.H02590, LOC104448873, Eucgr.H02592, Eucgr.L01281, Eucgr.H02594, LOC104414207, Eucgr.G01004, LOC104438361, Eucgr.H02589
